Cellulomonas sp. CW35
=====================

Carbohydrate-active enzymes of this genome, by CAZy family (locus or protein name [GenBank protein]).
Taxonomy ID: 3458249
Lineage: cellular organisms; Bacteria; Bacillati; Actinomycetota; Actinomycetes; Micrococcales; Cellulomonadaceae; Cellulomonas; unclassified Cellulomonas
Glycoside Hydrolases (GH) in 79 proteins; GlycosylTransferases (GT) in 40 proteins; Polysaccharide Lyases (PL) in 4 proteins; Carbohydrate Esterases (CE) in 11 proteins; Auxiliary Activitys (AA) in 2 proteins; Carbohydrate-Binding Modules (CBM) in 60 proteins

GH1
  ACT17Q_12950 [XZR08515.1]
  ACT17Q_11995 [XZR08338.1]
GH2
  ACT17Q_03025 [XZR09742.1]
  ACT17Q_11890 [XZR08321.1]
GH3
  ACT17Q_12655 [XZR08463.1]
  ACT17Q_08175 [XZR10688.1]
  ACT17Q_11715 [XZR08290.1]
GH3+CBM92
  ACT17Q_12035 [XZR08346.1]
GH5+CBM2
  ACT17Q_08285 [XZR10707.1]
GH6
  ACT17Q_02790 [XZR09700.1]
  ACT17Q_02800 [XZR09702.1]
GH6+CBM2
  ACT17Q_08290 [XZR10708.1]
GH9+CBM3+CBM2
  ACT17Q_00105 [XZR09191.1]
GH10
  ACT17Q_00440 [XZR09253.1]
  ACT17Q_09125 [XZR07818.1]
  ACT17Q_13460 [XZR08614.1]
GH10+CBM13
  ACT17Q_16145 [XZR09106.1]
GH10+CBM2
  ACT17Q_16015 [XZR09081.1]
  ACT17Q_01250 [XZR09411.1]
GH11+CBM2
  ACT17Q_13565 [XZR08631.1]
GH11+CBM2+CE4+CBM2
  ACT17Q_00955 [XZR09352.1]
GH12+CBM2
  ACT17Q_09570 [XZR07898.1]
GH13
  ACT17Q_11860 (TreS) [XZR10824.1]
  ACT17Q_07510 (TreY) [XZR10573.1]
  ACT17Q_11685 [XZR08284.1]
  ACT17Q_11150 [XZR08184.1]
  ACT17Q_06500 [XZR10390.1]
  ACT17Q_11855 [XZR08315.1]
  ACT17Q_06470 [XZR10384.1]
  ACT17Q_06475 [XZR10385.1]
GH13+CBM20
  ACT17Q_03720 [XZR09871.1]
GH13+CBM48+GH13
  ACT17Q_04615 (PulA) [XZR10037.1]
GH15
  ACT17Q_08010 [XZR10658.1]
  ACT17Q_13980 [XZR08710.1]
GH20
  ACT17Q_13285 [XZR08581.1]
GH26+CBM2
  ACT17Q_01390 [XZR09437.1]
GH26+CBM23+CBM23+CBM23
  ACT17Q_14580 [XZR08813.1]
GH27+CBM13
  ACT17Q_01495 [XZR09457.1]
GH31
  ACT17Q_12000 (YicI) [XZR08339.1]
GH32
  ACT17Q_11085 [XZR08171.1]
GH36
  ACT17Q_03410 [XZR09810.1]
GH42
  ACT17Q_12005 [XZR08340.1]
  ACT17Q_11925 [XZR08328.1]
GH43
  ACT17Q_14680 [XZR08832.1]
GH43+CBM91
  ACT17Q_08980 [XZR07789.1]
  ACT17Q_15185 [XZR08927.1]
GH48+CBM2
  ACT17Q_03045 [XZR09746.1]
GH51
  ACT17Q_08985 [XZR07790.1]
  ACT17Q_15940 [XZR09067.1]
GH53+CBM61
  ACT17Q_11905 [XZR08324.1]
GH55
  ACT17Q_04745 [XZR10060.1]
GH67
  ACT17Q_04955 [XZR10100.1]
GH74+CBM2
  ACT17Q_00235 [XZR09214.1]
GH77
  ACT17Q_10630 (MalQ) [XZR08090.1]
GH81
  ACT17Q_07535 [XZR10577.1]
GH81+CBM6
  ACT17Q_15585 [XZR09001.1]
GH92
  ACT17Q_15840 [XZR09047.1]
GH94
  ACT17Q_00675 [XZR09298.1]
GH95
  ACT17Q_12015 [XZR08342.1]
GH114
  ACT17Q_02035 [XZR09555.1]
GH120
  ACT17Q_09015 [XZR07796.1]
GH130
  ACT17Q_01075 [XZR09376.1]
GH184
  ACT17Q_12565 [XZR08445.1]
GT1
  ACT17Q_15475 (fragment) [XZR08981.1]
  ACT17Q_01850 [XZR09523.1]
GT2
  ACT17Q_05430 [XZR10187.1]
  ACT17Q_05440 [XZR10189.1]
  ACT17Q_03095 [XZR09755.1]
  ACT17Q_16270 [XZR09130.1]
  ACT17Q_13105 [XZR08546.1]
  ACT17Q_05505 [XZR10202.1]
  ACT17Q_07525 [XZR10575.1]
  ACT17Q_01870 [XZR09527.1]
  ACT17Q_08430 [XZR07687.1]
  ACT17Q_15095 [XZR08909.1]
GT2+GT4
  ACT17Q_13125 [XZR08550.1]
GT4
  ACT17Q_15835 [XZR09046.1]
  ACT17Q_05555 [XZR10212.1]
  ACT17Q_05520 [XZR10205.1]
  ACT17Q_07710 [XZR10767.1]
  ACT17Q_13735 [XZR08665.1]
  ACT17Q_05540 [XZR10209.1]
  ACT17Q_13730 [XZR08664.1]
  ACT17Q_14195 [XZR10841.1]
  ACT17Q_01060 [XZR09373.1]
  ACT17Q_09175 (GlgA) [XZR07828.1]
  ACT17Q_12140 [XZR08366.1]
  ACT17Q_13115 [XZR08548.1]
  ACT17Q_01065 [XZR09374.1]
GT20
  ACT17Q_14055 [XZR08724.1]
GT28
  ACT17Q_09675 [XZR07917.1]
GT35
  ACT17Q_14775 [XZR08850.1]
GT39
  ACT17Q_13280 [XZR08580.1]
GT51
  ACT17Q_02160 [XZR09577.1]
  ACT17Q_16375 [XZR09150.1]
GT94
  ACT17Q_05445 [XZR10190.1]
  ACT17Q_13120 [XZR08549.1]
GT119
  ACT17Q_09680 (FtsW) [XZR10795.1]
  ACT17Q_00165 [XZR09201.1]
GTnc
  ACT17Q_05550 [XZR10211.1]
  ACT17Q_05605 [XZR10222.1]
  ACT17Q_05530 [XZR10207.1]
PL1+PL9+CBM2
  ACT17Q_07455 [XZR10562.1]
CE1+CBM2
  ACT17Q_04620 [XZR10038.1]
CE2+CBM2
  ACT17Q_14740 [XZR08844.1]
CE3+CBM13
  ACT17Q_01550 [XZR09468.1]
CE4
  ACT17Q_14970 [XZR08887.1]
CE7
  ACT17Q_12910 [XZR08508.1]
CE9
  ACT17Q_12050 [XZR08349.1]
CE14
  ACT17Q_12860 (McA) [XZR10832.1]
  ACT17Q_12610 [XZR08454.1]
CEnc+CBM2
  ACT17Q_04385 [XZR09993.1]
AA10+CBM2
  ACT17Q_09140 [XZR07821.1]
  ACT17Q_02550 [XZR09652.1]
CBM2
  ACT17Q_03195 (fragment) [XZR10733.1]
  ACT17Q_10795 [XZR08116.1]
  ACT17Q_01455 [XZR09449.1]
  ACT17Q_06870 [XZR10453.1]
  ACT17Q_05130 [XZR10133.1]
CBM2+GH18
  ACT17Q_06510 [XZR10392.1]
CBM2+GH30
  ACT17Q_01555 [XZR09469.1]
CBM2+GH5
  ACT17Q_01190 [XZR09399.1]
CBM2+GH6
  ACT17Q_02815 [XZR09705.1]
CBM2+GH62
  ACT17Q_02920 [XZR09722.1]
CBM2+PL11
  ACT17Q_08415 [XZR07684.1]
CBM4+CBM4+GH9
  ACT17Q_10095 [XZR07994.1]
CBM13+GH43+CBM91
  ACT17Q_16140 [XZR09105.1]
CBM13+GH62
  ACT17Q_02915 [XZR09721.1]
  ACT17Q_16260 [XZR09128.1]
CBM13+PL3
  ACT17Q_10320 [XZR08038.1]
CBM22+CBM22+CEnc+CBM22+GH10+CBMnc+CBM9
  ACT17Q_11750 [XZR08295.1]
CBM22+GH10+CBM2
  ACT17Q_12975 [XZR08520.1]
CBM48+GH13
  ACT17Q_11900 (GlgB) [XZR08323.1]
  ACT17Q_07515 (GlgX) [XZR10574.1]
  ACT17Q_11835 (GlgX) [XZR08311.1]
  ACT17Q_07505 (TreZ) [XZR10572.1]
CBM50
  ACT17Q_05745 [XZR10250.1]
  ACT17Q_09810 [XZR07940.1]
CBM50+CBM50+CBM50+GH23
  ACT17Q_07155 [XZR10506.1]
CBM92
  ACT17Q_01820 [XZR09517.1]
CBMnc
  ACT17Q_13200 [XZR08565.1]